Pyruvate oxidation in Novacetimonas hansenii C110

Genome GCF_014843995.1 (Alphaproteobacteria); 4 of 10 orthologous groups present.

- AcoB, Pyruvate/2-oxoglutarate/acetoin dehydrogenase complex, dehydrogenase (E1) component, beta subunit (COG0022; EC 1.2.4.1): IFJ82_RS04100 (WP_062809406.1, 342 aa), IFJ82_RS07645 (WP_075631717.1, 457 aa), IFJ82_RS10755 (WP_192264525.1, 720 aa)
  N(6)-[(R)-lipoyl]-L-lysyl-[protein] + pyruvate + H(+) = N(6)-[(R)-S(8)-acetyldihydrolipoyl]-L-lysyl-[protein] + CO2
- AceF, Pyruvate/2-oxoglutarate dehydrogenase complex, dihydrolipoamide acyltransferase (E2) component (COG0508; EC 2.3.1.12): IFJ82_RS00160 (WP_075632459.1, 585 aa), IFJ82_RS00165 (WP_192265189.1, 416 aa), IFJ82_RS04105 (WP_192265692.1, 378 aa), IFJ82_RS07640 (WP_192266171.1, 436 aa), IFJ82_RS10745 (WP_192264523.1, 416 aa)
  N(6)-[(R)-dihydrolipoyl]-L-lysyl-[protein] + acetyl-CoA = N(6)-[(R)-S(8)-acetyldihydrolipoyl]-L-lysyl-[protein] + CoA
- AcoA, TPP-dependent pyruvate or acetoin dehydrogenase subunit alpha (COG1071; EC 1.2.4.1): IFJ82_RS04095 (WP_040511114.1, 321 aa), IFJ82_RS07650 (WP_003620148.1, 336 aa), IFJ82_RS10755 (WP_192264525.1, 720 aa)
  N(6)-[(R)-lipoyl]-L-lysyl-[protein] + pyruvate + H(+) = N(6)-[(R)-S(8)-acetyldihydrolipoyl]-L-lysyl-[protein] + CO2
- PDC1, TPP-dependent 2-oxoacid decarboxylase, includes indolepyruvate decarboxylase (COG3961; EC 4.1.1.1): IFJ82_RS03810 (WP_062809429.1, 564 aa), IFJ82_RS04665 (WP_225578781.1, 568 aa)
  a 2-oxocarboxylate + H(+) = an aldehyde + CO2
Not found in this genome: PorA (COG0674), PorB (COG1013), PorG (COG1014), PorD (COG1144), PflD (COG1882), AceE (COG2609)
